# RNA processing > pre-mRNA splicing > spliceosome-associated non-snRNP MOS4-associated complex (MAC) > associated components > component Bud13

Organism: Lactuca sativa
Source: MapMan bin assignment (PLAZA 5.0)

Genes assigned to this bin (1):
- Lsat_1_v5_gn_6_63641

Identifier: 16.2.5.2.10
Parent bin: RNA processing > pre-mRNA splicing > spliceosome-associated non-snRNP MOS4-associated complex (MAC) > associated components
